Carotenoid biosynthesis - Janibacter indicus
KEGG pathway jte00906
Organism: Janibacter indicus (Prokaryotes > Bacteria > Actinomycetota > Janibacter)
Derived from the reference map by orthology, which does not show that the pathway is active here.
Class: Metabolism > Metabolism of terpenoids and polyketides

Reactions
Geranylgeranyl diphosphate => Prephytoene diphosphate. 2 Geranylgeranyl diphosphate <=> Diphosphate + Prephytoene diphosphate (R02065, EC 2.5.1.32). Catalysed by 15-cis-phytoene synthase: ASJ30_09945.
Prephytoene diphosphate => 15-cis-Phytoene. Prephytoene diphosphate <=> Diphosphate + 15-cis-Phytoene (R04218, EC 2.5.1.32). Catalysed by 15-cis-phytoene synthase: ASJ30_09945.
Prephytoene diphosphate => 15-cis-Phytoene. Prephytoene diphosphate <=> all-trans-Phytoene + Diphosphate (R07270, EC 2.5.1.32). Catalysed by 15-cis-phytoene synthase: ASJ30_09945.
